Thiamine diphosphate biosynthesis in Mycolicibacterium tokaiense

Class: Cofactor biosynthesis. Proteins placed by automatic annotation (unreviewed entries).

Sub-pathway: 4-amino-2-methyl-5-diphosphomethylpyrimidine from 5-amino-1-(5-phospho-D-ribosyl)imidazole
Step 2 of 3: hydroxymethylpyrimidine kinase (EC 2.7.1.49); phosphooxymethylpyrimidine kinase (EC 2.7.4.7). Genes: thiD_1 (NCTC10821_03919, A0A378TIB3), thiD_2 (NCTC10821_04114, A0A378TJ51)
  4-amino-5-hydroxymethyl-2-methylpyrimidine + ATP = 4-amino-2-methyl-5-(phosphooxymethyl)pyrimidine + ADP + H(+) [RHEA:23096]
  4-amino-2-methyl-5-(phosphooxymethyl)pyrimidine + ATP = 4-amino-2-methyl-5-(diphosphooxymethyl)pyrimidine + ADP [RHEA:19893]

Sub-pathway: thiamine phosphate from 4-amino-2-methyl-5-diphosphomethylpyrimidine and 4-methyl-5-(2-phosphoethyl)-thiazole
Step 1 of 1: thiamine phosphate synthase (EC 2.5.1.3). Genes: thiE (NCTC10821_04080, A0A378TIR9)
  2-[(2R,5Z)-2-carboxy-4-methylthiazol-5(2H)-ylidene]ethyl phosphate + 4-amino-2-methyl-5-(diphosphooxymethyl)pyrimidine + 2 H(+) = thiamine phosphate + CO2 + diphosphate [RHEA:47844]
  4-methyl-5-(2-phosphooxyethyl)-thiazole + 4-amino-2-methyl-5-(diphosphooxymethyl)pyrimidine + H(+) = thiamine phosphate + diphosphate [RHEA:22328]
  2-(2-carboxy-4-methylthiazol-5-yl)ethyl phosphate + 4-amino-2-methyl-5-(diphosphooxymethyl)pyrimidine + 2 H(+) = thiamine phosphate + CO2 + diphosphate [RHEA:47848]

Sub-pathway: thiamine diphosphate from thiamine phosphate
Step 1 of 1: thiamine-phosphate kinase (EC 2.7.4.16). Genes: thiL (NCTC10821_00791, A0A378TBS6)
  thiamine phosphate + ATP = thiamine diphosphate + ADP [RHEA:15913]

Not placed at a step:
Member: glycine oxidase (EC 1.4.3.19). Genes: thiO (NCTC10821_04081, A0A378TIA8)
  glycine + O2 + H2O = glyoxylate + H2O2 + NH4(+) [RHEA:11532]
Member: thiazole synthase (EC 2.8.1.10). Genes: thiG (NCTC10821_04083, A0A378TL54)
  [ThiS sulfur-carrier protein]-C-terminal-Gly-aminoethanethioate + 2-iminoacetate + 1-deoxy-D-xylulose 5-phosphate = [ThiS sulfur-carrier protein]-C-terminal Gly-Gly + 2-[(2R,5Z)-2-carboxy-4-methylthiazol-5(2H)-ylidene]ethyl phosphate + 2 H2O + H(+) [RHEA:26297]
